One subsystem of AGORA2 Bifidobacterium longum ERR2221409, a genome-scale metabolic model of Bifidobacterium longum ERR2221409, version 2.01: 3 reactions and 1 gene.

1. Dimethylallyltranstransferase, EC 2.5.1.1
   Dimethylallyl diphosphate + Isopentenyl diphosphate → Geranyl diphosphate + Diphosphate  (cytosol)
   Genes: ERR2221409.contigs.RAST.CDS.835 and unknown genes
   Rhea 22411; KEGG R01658; MetaNetX MNXR97512

2. Geranyltranstransferase, EC 2.5.1.10
   Geranyl diphosphate + Isopentenyl diphosphate → Farnesyl diphosphate + Diphosphate  (cytosol)
   Genes: unknown gene and ERR2221409.contigs.RAST.CDS.835 and unknown genes
   Rhea 19364; KEGG R02003; MetaNetX MNXR99634

3. Farnesyltranstransferase, EC 2.5.1.29
   Farnesyl diphosphate + Isopentenyl diphosphate → 2-trans,6-trans,10-trans-geranylgeranyl diphosphate(3-) + Diphosphate  (cytosol)
   Genes: ERR2221409.contigs.RAST.CDS.835
   MetaNetX MNXR55435

Subsystem: Cholesterol metabolism